A KEGG organism pathway
Organism: Iamia sp. SCSIO 61187 (Prokaryotes > Bacteria > Actinomycetota > Iamia)
The steps and any description are KEGG's general ones. This genome's genes are matched to them by orthology.

Reaction sequence 1 (genes listed for only part of it)
1. GTP => Formamidopyrimidine nucleoside triphosphate. Reaction R00428. No gene is listed for this step.
2. Formamidopyrimidine nucleoside triphosphate => 2,5-Diaminopyrimidine nucleoside triphosphate. Reaction R05046. No gene is listed for this step.
3. 2,5-Diaminopyrimidine nucleoside triphosphate => 2,5-Diamino-6-(5'-triphosphoryl-3',4'-trihydroxy-2'-oxopentyl)-amino-4-oxopyrimidine. Reaction R05048. No gene is listed for this step.
4. 2,5-Diamino-6-(5'-triphosphoryl-3',4'-trihydroxy-2'-oxopentyl)-amino-4-oxopyrimidine => 7,8-Dihydroneopterin 3'-triphosphate. Reaction R04639. No gene is listed for this step.
5. 7,8-Dihydroneopterin 3'-triphosphate => Dihydroneopterin phosphate. Reaction R04638. No gene is listed for this step.
6. Dihydroneopterin phosphate => 7,8-Dihydroneopterin. Reaction R04621. No gene is listed for this step.
* Alternative to steps 5-6: 7,8-Dihydroneopterin 3'-triphosphate => 7,8-Dihydroneopterin. 7,8-Dihydroneopterin 3'-triphosphate + 3 H2O <=> 7,8-Dihydroneopterin + 3 Orthophosphate (R04620, EC 3.1.3.1). Catalysed by alkaline phosphatase D: HC251_10015, HC251_16845, HC251_17985.
7. 7,8-Dihydroneopterin => 6-(Hydroxymethyl)-7,8-dihydropterin. 7,8-Dihydroneopterin <=> Glycolaldehyde + 6-(Hydroxymethyl)-7,8-dihydropterin (R03504, EC 4.1.2.25). Catalysed by 7,8-dihydroneopterin aldolase/epimerase/oxygenase: folB (HC251_20725).
8. 6-(Hydroxymethyl)-7,8-dihydropterin => 6-Hydroxymethyl-7,8-dihydropterin diphosphate. ATP + 6-(Hydroxymethyl)-7,8-dihydropterin <=> AMP + 6-Hydroxymethyl-7,8-dihydropterin diphosphate (R03503, EC 2.7.6.3). Catalysed by 2-amino-4-hydroxy-6-hydroxymethyldihydropteridine diphosphokinase: folK (HC251_20720).
9. From the product of step 7: 6-(Hydroxymethyl)-7,8-dihydropterin => Dihydropteroate. 6-(Hydroxymethyl)-7,8-dihydropterin + 4-Aminobenzoate <=> Dihydropteroate + H2O (R03066, EC 2.5.1.15). Catalysed by dihydropteroate synthase: folP (HC251_02840), folP (HC251_20735).
10. From the product of step 8: 6-Hydroxymethyl-7,8-dihydropterin diphosphate => Dihydropteroate. 6-Hydroxymethyl-7,8-dihydropterin diphosphate + 4-Aminobenzoate <=> Diphosphate + Dihydropteroate (R03067, EC 2.5.1.15). Catalysed by dihydropteroate synthase: folP.
11. Dihydropteroate => Dihydrofolate. ATP + Dihydropteroate + L-Glutamate <=> ADP + Orthophosphate + Dihydrofolate (R02237, EC 6.3.2.12, 6.3.2.17). Catalysed by dihydrofolate synthase / folylpolyglutamate synthase: HC251_02830, HC251_08710.
12. Dihydrofolate <=> Tetrahydrofolate. Tetrahydrofolate + NAD+ <=> Dihydrofolate + NADH + H+ (R00936, EC 1.5.1.3). Catalysed by dihydrofolate reductase: HC251_10665. Alternatively: Tetrahydrofolate + NADP+ <=> Dihydrofolate + NADPH + H+ (R00939, EC 1.5.1.3). Catalysed by dihydrofolate reductase: HC251_10665.

Reaction sequence 2 (genes listed for only part of it)
1. GTP => (8S)-3',8-Cyclo-7,8-dihydroguanosine 5'-triphosphate. GTP + S-Adenosyl-L-methionine + Reduced acceptor <=> (8S)-3',8-Cyclo-7,8-dihydroguanosine 5'-triphosphate + 5'-Deoxyadenosine + L-Methionine + Acceptor (R09394, EC 4.1.99.22). Catalysed by GTP 3',8-cyclase: moaA (HC251_16590).
2. (8S)-3',8-Cyclo-7,8-dihydroguanosine 5'-triphosphate => Precursor Z. (8S)-3',8-Cyclo-7,8-dihydroguanosine 5'-triphosphate + H2O <=> Precursor Z + Diphosphate (R11372, EC 4.6.1.17). Catalysed by cyclic pyranopterin monophosphate synthase: moaC (HC251_16585).
3. Precursor Z => Molybdopterin. Precursor Z + 2 Thiocarboxy-[sulfur-carrier protein] <=> Molybdopterin + 2 Sulfur-carrier protein (R09395, EC 2.8.1.12). Catalysed by molybdopterin synthase catalytic subunit: HC251_02270.
4. Molybdopterin => Adenylated molybdopterin. Reaction R09726. No gene is listed for this step.
5. Adenylated molybdopterin => Molybdoenzyme molybdenum cofactor. Adenylated molybdopterin + Molybdate <=> Molybdoenzyme molybdenum cofactor + AMP + H2O (R09735, EC 2.10.1.1). Catalysed by molybdopterin molybdotransferase: HC251_16595.

Further reactions
* GTP => 2,5-Diamino-6-(5-phospho-D-ribosylamino)pyrimidin-4(3H)-one. GTP + 4 H2O <=> Formate + 2,5-Diamino-6-(5-phospho-D-ribosylamino)pyrimidin-4(3H)-one + 2 Orthophosphate (R00425, EC 3.5.4.25). Catalysed by 3,4-dihydroxy 2-butanone 4-phosphate synthase / GTP cyclohydrolase II: HC251_11930.
* 7,8-Dihydroneopterin => 7,8-Dihydroxanthopterin. 7,8-Dihydroneopterin + Oxygen <=> 7,8-Dihydroxanthopterin + Formate + Glycolaldehyde (R11037, EC 1.13.11.81). Catalysed by 7,8-dihydroneopterin aldolase/epimerase/oxygenase: folB.
* 7,8-Dihydroneopterin <=> 7,8-Dihydromonapterin (R11073, EC 5.1.99.8). Catalysed by 7,8-dihydroneopterin aldolase/epimerase/oxygenase: folB.
* Dihydrofolate <=> Folate. Dihydrofolate + NAD+ <=> Folate + NADH + H+ (R02235, EC 1.5.1.3). Catalysed by dihydrofolate reductase: HC251_10665.
* Folate => Tetrahydrofolate. Tetrahydrofolate + 2 NAD+ <=> Folate + 2 NADH + 2 H+ (R00937, EC 1.5.1.3). Catalysed by dihydrofolate reductase: HC251_10665.
* Tetrahydrofolate <=> THF-L-glutamate. ATP + Tetrahydrofolate + L-Glutamate <=> ADP + Orthophosphate + THF-L-glutamate (R00942, EC 6.3.2.17). Catalysed by dihydrofolate synthase / folylpolyglutamate synthase: HC251_02830, HC251_08710.
* Folate => Tetrahydrofolate. Tetrahydrofolate + 2 NADP+ <=> Folate + 2 NADPH + 2 H+ (R00940, EC 1.5.1.3). Catalysed by dihydrofolate reductase: HC251_10665.
* Dihydrofolate <=> Folate. Dihydrofolate + NADP+ <=> Folate + NADPH + H+ (R02236, EC 1.5.1.3). Catalysed by dihydrofolate reductase: HC251_10665.
* Tetrahydrobiopterin => 4a-Hydroxytetrahydrobiopterin. L-Phenylalanine + Tetrahydrobiopterin + Oxygen <=> L-Tyrosine + 4a-Hydroxytetrahydrobiopterin (R07211, EC 1.14.16.1). Catalysed by phenylalanine-4-hydroxylase: HC251_16075.
* 4a-Hydroxytetrahydrobiopterin => Dihydrobiopterin. 4a-Hydroxytetrahydrobiopterin <=> Dihydrobiopterin + H2O (R04734, EC 4.2.1.96). Catalysed by 4a-hydroxytetrahydrobiopterin dehydratase: HC251_12210, HC251_16155.
* 7,8-Dihydrobiopterin => Tetrahydrobiopterin. Tetrahydrobiopterin + NADP+ <=> 7,8-Dihydrobiopterin + NADPH + H+ (R11765, EC 1.5.1.3). Catalysed by dihydrofolate reductase: HC251_10665.
* Molybdoenzyme molybdenum cofactor => Guanylyl molybdenum cofactor. Molybdoenzyme molybdenum cofactor + GTP <=> Guanylyl molybdenum cofactor + Diphosphate (R11581, EC 2.7.7.77). Catalysed by molybdenum cofactor guanylyltransferase: HC251_10795.
* Molybdoenzyme molybdenum cofactor => Cytidylyl molybdenum cofactor. Molybdoenzyme molybdenum cofactor + CTP <=> Cytidylyl molybdenum cofactor + Diphosphate (R11582, EC 2.7.7.76). Catalysed by molybdenum cofactor cytidylyltransferase: HC251_21120.
* Chorismate => 4-Amino-4-deoxychorismate. Chorismate + L-Glutamine <=> 4-Amino-4-deoxychorismate + L-Glutamate (R01716, EC 2.6.1.85). Catalysed by para-aminobenzoate synthetase component I: HC251_08295.
* THF-polyglutamate <=> THF-polyglutamate. ATP + THF-polyglutamate(n) + L-Glutamate <=> ADP + Orthophosphate + THF-polyglutamate(n+1) (R04241, EC 6.3.2.17). Catalysed by dihydrofolate synthase / folylpolyglutamate synthase: HC251_02830, HC251_08710.

Other genes on the map
* [EC:3.1.3.1]

Compounds on the reference map, across all species
GTP; Tetrahydrofolate; 5-Phospho-alpha-D-ribose 1-diphosphate; 4-Hydroxybenzoate; Chorismate; Glycolaldehyde; Dihydrobiopterin; Tetrahydrobiopterin; Dihydrofolate; Folate; 4-Aminobenzoate; Sepiapterin; Dihydropteroate; 5,6,7,8-Tetrahydromethanopterin; 6-(Hydroxymethyl)-7,8-dihydropterin; 2,5-Diamino-6-(5-phospho-D-ribosylamino)pyrimidin-4(3H)-one; Pyrimidodiazepine; 7,8-Dihydrobiopterin; THF-polyglutamate; 6-Pyruvoyltetrahydropterin; 6-Lactoyl-5,6,7,8-tetrahydropterin; 6-Hydroxymethyl-7,8-dihydropterin diphosphate; 7,8-Dihydroneopterin; 7,8-Dihydroneopterin 3'-triphosphate; Formamidopyrimidine nucleoside triphosphate; 2,5-Diaminopyrimidine nucleoside triphosphate; Molybdopterin; Dihydroneopterin phosphate; Neopterin; 7,8-Dihydromethanopterin; 2,5-Diamino-6-(5'-triphosphoryl-3',4'-trihydroxy-2'-oxopentyl)-amino-4-oxopyrimidine; Biopterin; THF-L-glutamate; 4-Amino-4-deoxychorismate; 4a-Hydroxytetrahydrobiopterin; 7-Cyano-7-carbaguanine; 7-Aminomethyl-7-carbaguanine; Molybdoenzyme molybdenum cofactor; Precursor Z; Tetrahydrosarcinapterin; Adenylated molybdopterin; Guanylyl molybdenum cofactor; 6-Carboxy-5,6,7,8-tetrahydropterin; 7-Carboxy-7-carbaguanine; L-threo-Tetrahydrobiopterin; 4-(beta-D-Ribofuranosyl)aniline 5'-phosphate; N-[(7,8-Dihydropterin-6-yl)methyl]-4-(beta-D-ribofuranosyl)aniline 5'-phosphate; 7,8-Dihydroneopterin 2'-phosphate; 7,8-Dihydroneopterin 2',3'-cyclic phosphate; 5,6,7,8-Tetrahydromonapterin; 7,8-Dihydromonapterin; 7,8-Dihydroxanthopterin; 7,8-Dihydromonapterin 3'-triphosphate; 4-(beta-D-Ribofuranosyl)phenol 5'-phosphate; (8S)-3',8-Cyclo-7,8-dihydroguanosine 5'-triphosphate; Cytidylyl molybdenum cofactor; Thio-molybdenum cofactor; 6-(1'-Hydroxy-2'-oxopropyl)-tetrahydropterin

This pathway is Folate biosynthesis - Iamia sp. SCSIO 61187.
KEGG pathway iam00790
Class: Metabolism > Metabolism of cofactors and vitamins

Related pathways
* Purine metabolism; Benzoate degradation; Phenylalanine, tyrosine and tryptophan biosynthesis; One carbon pool by folate; Methane metabolism
